# Arginine biosynthesis - Pampinifervens diazotrophicum
KEGG pathway pdiz00220
Organism: Pampinifervens diazotrophicum (Prokaryotes > Bacteria > Aquificota > Pampinifervens)
The steps and any description are KEGG's general ones. This genome's genes are matched to them by orthology.
Only part of this genome's gene assignments is listed here.
Class: Metabolism > Amino acid metabolism

[Ornithine biosynthesis, glutamate => ornithine (module M00028, complete in this genome)]
(1) L-Glutamate => N-Acetyl-L-glutamate. Reaction R00259.
(2) N-Acetyl-L-glutamate => N-Acetyl-L-glutamate 5-phosphate. ATP + N-Acetyl-L-glutamate <=> ADP + N-Acetyl-L-glutamate 5-phosphate (R02649, EC 2.7.2.8). Catalysed by acetylglutamate kinase: argB (IAE16_00200).
(3) N-Acetyl-L-glutamate 5-phosphate => N-Acetyl-L-glutamate 5-semialdehyde. N-Acetyl-L-glutamate 5-semialdehyde + Orthophosphate + NADP+ <=> N-Acetyl-L-glutamate 5-phosphate + NADPH + H+ (R03443, EC 1.2.1.38). Catalysed by N-acetyl-gamma-glutamyl-phosphate reductase: argC (IAE16_02220).
(4) N-Acetyl-L-glutamate 5-semialdehyde => N-Acetylornithine. N-Acetylornithine + 2-Oxoglutarate <=> N-Acetyl-L-glutamate 5-semialdehyde + L-Glutamate (R02283, EC 2.6.1.11). Catalysed by acetylornithine/N-succinyldiaminopimelate aminotransferase: IAE16_04585.
(5) N-Acetylornithine => L-Ornithine. Reaction R00669 or R02282.

[Ornithine-ammonia cycle (module M00978, partly present)]
(1) Ammonia => L-Glutamine. ATP + L-Glutamate + Ammonia <=> ADP + Orthophosphate + L-Glutamine (R00253, EC 6.3.1.2). Catalysed by glutamine synthetase: glnA (IAE16_07610).
(2) L-Glutamine => Carbamoyl phosphate. 2 ATP + L-Glutamine + HCO3- + H2O <=> 2 ADP + Orthophosphate + L-Glutamate + Carbamoyl phosphate (R00575, EC 6.3.5.5). Catalysed by carbamoyl-phosphate synthase large subunit: carB (IAE16_04980), carB (IAE16_07970); carbamoyl-phosphate synthase small subunit: carA (IAE16_02075).
(3) Carbamoyl phosphate => L-Citrulline. Carbamoyl phosphate + L-Ornithine <=> Orthophosphate + L-Citrulline (R01398, EC 2.1.3.3). Catalysed by ornithine carbamoyltransferase: argF (IAE16_02855).
(4) L-Citrulline => N-(L-Arginino)succinate. Reaction R01954.
(5) N-(L-Arginino)succinate => L-Arginine. N-(L-Arginino)succinate <=> Fumarate + L-Arginine (R01086, EC 4.3.2.1). Catalysed by argininosuccinate lyase: argH (IAE16_01130).
(6) L-Arginine => CO2 + Ammonia. Reaction R13308.

[Further reactions]
L-Glutamine => Ammonia. L-Glutamine + H2O <=> L-Glutamate + Ammonia (R00256, EC 3.5.1.2, 6.3.5.5). Catalysed by carbamoyl-phosphate synthase large subunit: carB; carbamoyl-phosphate synthase small subunit: carA; phosphoribosylformylglycinamidine synthase subunit PurQ / glutaminase: purQ (IAE16_09015).
Urea => Ammonia + HCO3-. Urea + 2 H2O <=> HCO3- + 2 Ammonia (R13420, EC 3.5.1.5). Catalysed by urease subunit alpha: ureC (IAE16_05435).
2-Oxoglutarate => L-Glutamate. L-Aspartate + 2-Oxoglutarate <=> Oxaloacetate + L-Glutamate (R00355, EC 2.6.1.1). Catalysed by aspartate aminotransferase: IAE16_07530.

[Modules complete in this genome]
Ornithine biosynthesis, glutamate => ornithine (M00028)
